Organism: Lentzea jiangxiensis. Proteins placed by automatic annotation (unreviewed entries).

Sub-pathway: sulfite from sulfate
Step 1 of 3: sulfate adenylyltransferase (EC 2.7.7.4). Genes: cysD (SAMN05421507_10812, A0A1H0SDN7)
  sulfate + ATP + H(+) = adenosine 5'-phosphosulfate + diphosphate [RHEA:18133]
Step 1 of 3: sulfate adenylyltransferase (EC 2.7.7.4); adenylyl-sulfate kinase (EC 2.7.1.25). Genes: cysC (SAMN05421507_10813, A0A1H0SDQ7)
  sulfate + ATP + H(+) = adenosine 5'-phosphosulfate + diphosphate [RHEA:18133]
  adenosine 5'-phosphosulfate + ATP = 3'-phosphoadenylyl sulfate + ADP + H(+) [RHEA:24152]

Pathway: hydrogen sulfide biosynthesis (sulfur metabolism) in Lentzea jiangxiensis.
